Organism: Handroanthus impetiginosus. Proteins placed by automatic annotation (unreviewed entries).

Sub-pathway: isopentenyl diphosphate from 1-deoxy-D-xylulose 5-phosphate
Step 1 of 6: 1-deoxy-D-xylulose-5-phosphate reductoisomerase (EC 1.1.1.267). Genes: CDL12_11839 (A0A2G9HDB5)
  2-C-methyl-D-erythritol 4-phosphate + NADP(+) = 1-deoxy-D-xylulose 5-phosphate + NADPH + H(+) [RHEA:13717]
Step 4 of 6: 2-C-methyl-D-erythritol 2,4-cyclodiphosphate synthase (EC 4.6.1.12). Genes: CDL12_18878 (A0A2G9GU44)
  4-CDP-2-C-methyl-D-erythritol 2-phosphate = 2-C-methyl-D-erythritol 2,4-cyclic diphosphate + CMP [RHEA:23864]

Not placed at a step:
Other members. Genes: CDL12_23817 (A0A2G9GEM8)

Pathway: isopentenyl diphosphate biosynthesis via DXP pathway (isoprenoid biosynthesis) in Handroanthus impetiginosus.
